# Oxidative phosphorylation - Ningiella algicola
KEGG pathway nix00190
Organism: Ningiella algicola (Prokaryotes > Bacteria > other Gammaproteobacteria > Ningiella)
The steps and any description are KEGG's general ones. This genome's genes are matched to them by orthology.
Only part of this genome's gene assignments is listed here.
Class: Metabolism > Energy metabolism

[Genes]
  atpE (PN836_013210): F-type H+-transporting ATPase subunit c [K02110]
  atpA (PN836_013195): F-type H+/Na+-transporting ATPase subunit alpha [K02111; EC 7.1.2.2, 7.2.2.1]
  atpD (PN836_013185): F-type H+/Na+-transporting ATPase subunit beta [K02112; EC 7.1.2.2, 7.2.2.1]
  ctaD (PN836_012535): cytochrome c oxidase subunit I [K02274; EC 7.1.1.9]

[Modules complete in this genome]
  Cytochrome c oxidase, prokaryotes (M00155)
  F-type ATPase, prokaryotes and chloroplasts (M00157)
